MapMan bin: Nucleotide metabolism > pyrimidines > de novo biosynthesis > UMP synthase
Species: Fragaria vesca
Database: MapMan bin assignment (PLAZA 5.0)
Identifier: 6.2.1.5
Parent bin: Nucleotide metabolism > pyrimidines > de novo biosynthesis

Genes assigned to this bin (1):
- FvH4_7g02810
